A KEGG organism pathway
Organism: Haliangium ochraceum (Prokaryotes > Bacteria > Myxococcota > Haliangium)
Projected from a reference pathway through KEGG orthologs, so not all of it need apply to this organism.

Reactions:
- UDP-glucose => UDP-glucuronate. UDP-glucose + H2O + 2 NAD+ <=> UDP-glucuronate + 2 NADH + 2 H+ (R00286, EC 1.1.1.22). Catalysed by UDPglucose 6-dehydrogenase: Hoch_6075.
- L-Gulonate <=> L-Gulono-1,4-lactone. L-Gulono-1,4-lactone + H2O <=> L-Gulonate (R02933, EC 3.1.1.17). Catalysed by gluconolactonase: Hoch_5570.

The pathway described above: Ascorbate and aldarate metabolism - Haliangium ochraceum
KEGG pathway hoh00053
Class: Metabolism > Carbohydrate metabolism
